# Aminoacyl-tRNA biosynthesis - Burkholderia mayonis
KEGG pathway buu00970
Organism: Burkholderia mayonis (Prokaryotes > Bacteria > Betaproteobacteria > Burkholderia)
Derived from the reference map by orthology, which does not show that the pathway is active here.
Class: Genetic Information Processing > Translation

Reactions
L-Tyrosine => L-Tyrosyl-tRNA(Tyr). ATP + L-Tyrosine + tRNA(Tyr) <=> AMP + Diphosphate + L-Tyrosyl-tRNA(Tyr) (R02918, EC 6.1.1.1). Catalysed by tyrosyl-tRNA synthetase: WS70_03220.
L-Alanine => L-Alanyl-tRNA. ATP + L-Alanine + tRNA(Ala) <=> AMP + Diphosphate + L-Alanyl-tRNA (R03038, EC 6.1.1.7). Catalysed by alanyl-tRNA synthetase: WS70_10265.
L-Arginine => L-Arginyl-tRNA(Arg). ATP + L-Arginine + tRNA(Arg) <=> AMP + Diphosphate + L-Arginyl-tRNA(Arg) (R03646, EC 6.1.1.19). Catalysed by arginyl-tRNA synthetase: argS (WS70_15525).
L-Asparaginyl-tRNA(Asn) => L-Aspartyl-tRNA(Asn). L-Asparaginyl-tRNA(Asn) + L-Glutamate + Orthophosphate + ADP <=> L-Aspartyl-tRNA(Asn) + L-Glutamine + ATP + H2O (R04212, EC 6.3.5.6). Catalysed by aspartyl-tRNA(Asn)/glutamyl-tRNA(Gln) amidotransferase subunit A: WS70_12735, WS70_16715; aspartyl-tRNA(Asn)/glutamyl-tRNA(Gln) amidotransferase subunit B: gatB (WS70_16710); aspartyl-tRNA(Asn)/glutamyl-tRNA(Gln) amidotransferase subunit C: WS70_16720.
L-Cysteine => L-Cysteinyl-tRNA(Cys). ATP + L-Cysteine + tRNA(Cys) <=> AMP + Diphosphate + L-Cysteinyl-tRNA(Cys) (R03650, EC 6.1.1.16). Catalysed by cysteinyl-tRNA synthetase: WS70_06540.
L-Glutamine => Glutaminyl-tRNA. ATP + L-Glutamine + tRNA(Gln) <=> AMP + Diphosphate + Glutaminyl-tRNA (R03652, EC 6.1.1.18). Catalysed by glutaminyl-tRNA synthetase: WS70_10285.
Glutaminyl-tRNA => L-Glutamyl-tRNA(Gln). Glutaminyl-tRNA + L-Glutamate + Orthophosphate + ADP <=> L-Glutamyl-tRNA(Gln) + L-Glutamine + ATP + H2O (R03905, EC 6.3.5.7). Catalysed by aspartyl-tRNA(Asn)/glutamyl-tRNA(Gln) amidotransferase subunit A: WS70_12735, WS70_16715; aspartyl-tRNA(Asn)/glutamyl-tRNA(Gln) amidotransferase subunit B: gatB; aspartyl-tRNA(Asn)/glutamyl-tRNA(Gln) amidotransferase subunit C: WS70_16720.
Glycine => Glycyl-tRNA(Gly). ATP + Glycine + tRNA(Gly) <=> AMP + Diphosphate + Glycyl-tRNA(Gly) (R03654, EC 6.1.1.14). Catalysed by glycyl-tRNA synthetase beta chain: WS70_14405.
L-Histidine => L-Histidyl-tRNA(His). ATP + L-Histidine + tRNA(His) <=> AMP + Diphosphate + L-Histidyl-tRNA(His) (R03655, EC 6.1.1.21). Catalysed by histidyl-tRNA synthetase: WS70_09225.
L-Isoleucine => L-Isoleucyl-tRNA(Ile). ATP + L-Isoleucine + tRNA(Ile) <=> AMP + Diphosphate + L-Isoleucyl-tRNA(Ile) (R03656, EC 6.1.1.5). Catalysed by isoleucyl-tRNA synthetase: WS70_04570.
L-Leucine => L-Leucyl-tRNA. ATP + L-Leucine + tRNA(Leu) <=> AMP + Diphosphate + L-Leucyl-tRNA (R03657, EC 6.1.1.4). Catalysed by leucyl-tRNA synthetase: leuS (WS70_03090).
L-Lysine => L-Lysyl-tRNA. ATP + L-Lysine + tRNA(Lys) <=> AMP + Diphosphate + L-Lysyl-tRNA (R03658, EC 6.1.1.6). Catalysed by lysyl-tRNA synthetase, class II: WS70_06320.
L-Methionine => L-Methionyl-tRNA. ATP + L-Methionine + tRNA(Met) <=> AMP + Diphosphate + L-Methionyl-tRNA (R03659, EC 6.1.1.10). Catalysed by methionyl-tRNA synthetase: WS70_04930, WS70_19060.
L-Methionyl-tRNA + 10-Formyltetrahydrofolate <=> Tetrahydrofolate + N-Formylmethionyl-tRNA (R03940, EC 2.1.2.9). Catalysed by methionyl-tRNA formyltransferase: WS70_07745, WS70_17060, WS70_25875.
L-Phenylalanine => L-Phenylalanyl-tRNA(Phe). ATP + L-Phenylalanine + tRNA(Phe) <=> AMP + Diphosphate + L-Phenylalanyl-tRNA(Phe) (R03660, EC 6.1.1.20). Catalysed by phenylalanyl-tRNA synthetase alpha chain: WS70_09930; phenylalanyl-tRNA synthetase beta chain: WS70_09925.
L-Proline => L-Prolyl-tRNA(Pro). ATP + L-Proline + tRNA(Pro) <=> AMP + Diphosphate + L-Prolyl-tRNA(Pro) (R03661, EC 6.1.1.15). Catalysed by prolyl-tRNA synthetase: WS70_02780.
L-Serine => L-Seryl-tRNA(Ser). ATP + L-Serine + tRNA(Ser) <=> AMP + Diphosphate + L-Seryl-tRNA(Ser) (R03662, EC 6.1.1.11). Catalysed by seryl-tRNA synthetase: WS70_13060.
L-Threonine => L-Threonyl-tRNA(Thr). ATP + L-Threonine + tRNA(Thr) <=> AMP + Diphosphate + L-Threonyl-tRNA(Thr) (R03663, EC 6.1.1.3). Catalysed by threonyl-tRNA synthetase: WS70_09950.
L-Tryptophan => L-Tryptophanyl-tRNA(Trp). ATP + L-Tryptophan + tRNA(Trp) <=> AMP + Diphosphate + L-Tryptophanyl-tRNA(Trp) (R03664, EC 6.1.1.2). Catalysed by tryptophanyl-tRNA synthetase: WS70_06435, WS70_26765.
L-Valine => L-Valyl-tRNA(Val). ATP + L-Valine + tRNA(Val) <=> AMP + Diphosphate + L-Valyl-tRNA(Val) (R03665, EC 6.1.1.9). Catalysed by valyl-tRNA synthetase: WS70_10110.
L-Aspartate => L-Aspartyl-tRNA(Asp). tRNA(Asp) + L-Aspartate + ATP <=> L-Aspartyl-tRNA(Asp) + Diphosphate + AMP (R05577, EC 6.1.1.12). Catalysed by aspartyl-tRNA synthetase: WS70_14520.
L-Glutamate => L-Glutamyl-tRNA(Glu). tRNA(Glu) + L-Glutamate + ATP <=> L-Glutamyl-tRNA(Glu) + Diphosphate + AMP (R05578, EC 6.1.1.17). Catalysed by glutamyl-tRNA synthetase: WS70_06650.
L-Serine => L-Seryl-tRNA(Sec). ATP + L-Serine + tRNA(Sec) <=> AMP + Diphosphate + L-Seryl-tRNA(Sec) (R08218, EC 6.1.1.11). Catalysed by seryl-tRNA synthetase: WS70_13060.
L-Seryl-tRNA(Sec) => L-Selenocysteinyl-tRNA(Sec). L-Seryl-tRNA(Sec) + Selenophosphoric acid <=> L-Selenocysteinyl-tRNA(Sec) + Orthophosphate (R08219, EC 2.9.1.1). Catalysed by L-seryl-tRNA(Ser) seleniumtransferase: WS70_25365.

Other genes on the map
WS70_01220: tRNA-Ala [K14218]
WS70_01460: tRNA-Ala [K14218]
WS70_02515: tRNA-Ala [K14218]
WS70_06655: tRNA-Ala [K14218]
WS70_11535: tRNA-Ala [K14218]
WS70_19260: tRNA-Ala [K14218]
WS70_00820: tRNA-Arg [K14219]
WS70_05265: tRNA-Arg [K14219]
WS70_10805: tRNA-Arg [K14219]
WS70_12875: tRNA-Arg [K14219]
WS70_12880: tRNA-Arg [K14219]
WS70_05355: tRNA-Asn [K14220]
WS70_05360: tRNA-Asn [K14220]
WS70_06665: tRNA-Asp [K14221]
WS70_06675: tRNA-Asp [K14221]
WS70_07385: tRNA-Asp [K14221]
WS70_05600: tRNA-Cys [K14222]
WS70_14925: tRNA-Gln [K14223]
WS70_06660: tRNA-Glu [K14224]
WS70_06670: tRNA-Glu [K14224]
WS70_01485: tRNA-Gly [K14225]
WS70_05590: tRNA-Gly [K14225]
WS70_05595: tRNA-Gly [K14225]
WS70_13425: tRNA-Gly [K14225]
WS70_09435: tRNA-His [K14226]
WS70_01455: tRNA-Ile [K14227]
WS70_02510: tRNA-Ile [K14227]
WS70_11540: tRNA-Ile [K14227]
WS70_19255: tRNA-Ile [K14227]
WS70_04720: tRNA-Leu [K14228]
WS70_07270: tRNA-Leu [K14228]
WS70_09560: tRNA-Leu [K14228]
WS70_09600: tRNA-Leu [K14228]
WS70_11725: tRNA-Leu [K14228]
WS70_14110: tRNA-Lys [K14229]
WS70_17105: tRNA-Lys [K14229]
WS70_03865: tRNA-Met [K14230]
WS70_06195: tRNA-Met [K14230]
WS70_09495: tRNA-Met [K14230]
WS70_26190: tRNA-Met [K14230]
WS70_17025: tRNA-Phe [K14231]
WS70_02740: tRNA-Pro [K14232]
WS70_09900: tRNA-Pro [K14232]
WS70_10855: tRNA-Pro [K14232]
WS70_06565: tRNA-Ser [K14233]
WS70_12925: tRNA-Ser [K14233]
WS70_13055: tRNA-Ser [K14233]
WS70_19435: tRNA-Ser [K14233]
WS70_01490: tRNA-Thr [K14234]
WS70_02055: tRNA-Thr [K14234]
WS70_12800: tRNA-Thr [K14234]
WS70_01500: tRNA-Trp [K14235]
WS70_01480: tRNA-Tyr [K14236]
WS70_06060: tRNA-Val [K14237]
WS70_07365: tRNA-Val [K14237]
WS70_09955: tRNA-Val [K14237]
WS70_27550: tRNA-Val [K14237]
WS70_25355: tRNA-Sec [K14238]
